Pathway: beta-Lactam resistance - Kosakonia oryzae
KEGG pathway kor01501
Organism: Kosakonia oryzae (Prokaryotes > Bacteria > Enterobacteria > Kosakonia)
Genes are placed on KEGG's reference pathway by orthology. The organism may not use every step.
Class: Human Diseases > Drug resistance: antimicrobial

## Interactions and regulation (reference wiring, genes placed by orthology)
ompF activates beta-Lactam antibiotics.
beta-Lactam antibiotics inhibits mrcA, mrdA, AWR26_21055 [ftsI]/AWR26_23375 [ftsI] and the complex of acrB/AWR26_05140 [acrB] + acrA/AWR26_05145 [acrA] + tolC group (tolC, AWR26_05135 [oprM], AWR26_06135 [oprM], AWR26_09290 [oprM], AWR26_12170 [oprM]).
beta-Lactam antibiotics indirectly activates ampG and oppA group (oppA, oppB, oppC, oppF, AWR26_12035 [oppA], AWR26_16165 [oppA], AWR26_11730 [oppD]).
oppA group indirectly activates nagZ.
ampG indirectly activates nagZ.
ompC/AWR26_08270 [ompC] activates beta-Lactam antibiotics.
bla inhibits beta-Lactam antibiotics.

## Genes
ompF (AWR26_16340): porin OmpF [K09476]
AWR26_08270: porin OmpC [K09475]
ompC (AWR26_18515): porin OmpC [K09475]
ampG (AWR26_19270): muropeptide MFS transporter AmpG [K08218]
nagZ (AWR26_15405): beta-N-acetylhexosaminidase [K01207; EC 3.2.1.52]
oppA (AWR26_11715): oligopeptide ABC transporter substrate-binding protein OppA [K15580]
AWR26_12035: oligopeptide ABC transporter substrate-binding protein OppA [K15580]
AWR26_16165: oligopeptide ABC transporter substrate-binding protein OppA [K15580]
oppB (AWR26_11720): oligopeptide ABC transporter permease OppB [K15581]
oppC (AWR26_11725): oligopeptide ABC transporter permease OppC [K15582]
AWR26_11730: ABC transporter ATP-binding protein [K15583]
oppF (AWR26_11735): murein tripeptide/oligopeptide ABC transporter ATP-binding protein OppF [K10823]
bla (AWR26_13210): class [K17836; EC 3.5.2.6]
AWR26_05145: efflux RND transporter periplasmic adaptor subunit [K03585]
acrA (AWR26_19035): multidrug efflux RND transporter periplasmic adaptor subunit AcrA [K03585]
AWR26_05140: efflux RND transporter permease subunit [K18138]
acrB (AWR26_19040): multidrug efflux RND transporter permease subunit AcrB [K18138]
AWR26_05135: efflux transporter outer membrane subunit [K18139]
AWR26_06135: efflux transporter outer membrane subunit [K18139]
AWR26_09290: efflux transporter outer membrane subunit [K18139]
AWR26_12170: efflux transporter outer membrane subunit [K18139]
tolC (AWR26_03250): outer membrane channel protein TolC [K12340]
mrcA (AWR26_01780): peptidoglycan glycosyltransferase/peptidoglycan DD-transpeptidase MrcA [K05366; EC 2.4.99.28, 3.4.16.4]
mrdA (AWR26_17890): peptidoglycan DD-transpeptidase MrdA [K05515; EC 3.4.16.4]
AWR26_21055: peptidoglycan glycosyltransferase FtsI [K03587; EC 3.4.16.4]
AWR26_23375: peptidoglycan synthase [K03587; EC 3.4.16.4]
